Heme biosynthesis in Rummeliibacillus stabekisii PP9

Genome GCF_001617605.1 (Bacilli); 10 of 14 orthologous groups present.

- GlnS, Glutamyl-tRNA synthetase (COG0008; EC 6.1.1.17): ATY39_RS14505 (WP_066790972.1, 485 aa)
  tRNA(Glu) + L-glutamate + ATP = L-glutamyl-tRNA(Glu) + AMP + diphosphate
- HemA, Glutamyl-tRNA reductase (COG0373; EC 1.2.1.70): ATY39_RS08645 (WP_066788613.1, 454 aa)
  (S)-4-amino-5-oxopentanoate + tRNA(Glu) + NADP(+) = L-glutamyl-tRNA(Glu) + NADPH + H(+)
- HemL, Glutamate-1-semialdehyde aminotransferase (COG0001; EC 5.4.3.8): ATY39_RS08620 (WP_066788593.1, 430 aa)
  (S)-4-amino-5-oxopentanoate = 5-aminolevulinate
- HemB, Delta-aminolevulinic acid dehydratase (porphobilinogen synthase) (COG0113; EC 4.2.1.24): ATY39_RS08625 (WP_066788596.1, 327 aa)
  2 5-aminolevulinate = porphobilinogen + 2 H2O + H(+)
- HemC, Porphobilinogen deaminase (COG0181; EC 2.5.1.61): ATY39_RS08635 (WP_066788602.1, 310 aa)
  4 porphobilinogen + H2O = hydroxymethylbilane + 4 NH4(+)
- HemD, Uroporphyrinogen-III synthase (COG1587; EC 4.2.1.75): ATY39_RS08630 (WP_066788599.1, 254 aa)
  hydroxymethylbilane = uroporphyrinogen III + H2O
- HemE, Uroporphyrinogen-III decarboxylase (COG0407; EC 4.1.1.37): ATY39_RS10495 (WP_066789551.1, 353 aa)
  uroporphyrinogen III + 4 H(+) = coproporphyrinogen III + 4 CO2
- HemN, Coproporphyrinogen III oxidase, SAM-dependent (COG0635; EC 1.3.98.3): ATY39_RS04200 (WP_066786283.1, 377 aa), ATY39_RS10665 (WP_066789615.1, 504 aa)
  coproporphyrinogen III + 2 S-adenosyl-L-methionine = protoporphyrinogen IX + 2 5'-deoxyadenosine + 2 L-methionine + 2 CO2
- HemY, Protoporphyrinogen IX oxidase (COG1232; EC 1.3.3.4): ATY39_RS12185 (WP_066790149.1, 462 aa)
  protoporphyrinogen IX + 3 O2 = protoporphyrin IX + 3 H2O2
- HemH, Protoheme ferro-lyase (ferrochelatase) (COG0276; EC 4.99.1.1): ATY39_RS10490 (WP_066789549.1, 311 aa)
Not found in this genome: HemF (COG0408), FldA (COG0716), HemJ (COG1981), CysG2 (COG1648)
